EMBL GEMs Thioclava atlantica 13D2W 2: Riboflavin metabolism
Organism: Thioclava atlantica 13D2W 2
3 reactions and 4 genes.
The model file names no subsystems; reactions are grouped by the subsystem or pathway that their identifiers have in BiGG, VMH, KEGG or MetaCyc, so a group may be only a fragment of its pathway.

reaction | equation | compartment | EC | gene rule | PMID
ACP1_FMN: ACP1 FMN | FMN + H2O => Phosphate + Riboflavin | cytosol | 3.1.3.2 | WP_038143263.1 | -
GTPCII: GTP cyclohydrolase II | GTP + 3 H2O => Formate + 2 H+ + Diphosphate + 2 5 Diamino 6 hydroxy 4 5 phosphoribosylamino pyrimidine | cytosol | - | WP_038147875.1 or WP_038148274.1 | -
DHPPDA: Diaminohydroxyphosphoribosylaminopyrimidine deaminase | H+ + H2O + 2 5 Diamino 6 hydroxy 4 5 phosphoribosylamino pyrimidine => 5-Amino-6-(5'-phosphoribosylamino)uracil + Ammonium | cytosol | - | WP_038148372.1 | -